Glycogen biosynthesis in Streptomyces subrutilus

Class: Glycan biosynthesis. Proteins placed by automatic annotation (unreviewed entries).

Member: maltokinase (EC 2.7.1.175). Genes: BGK67_22850 (A0A1E5PW29), CP968_10630 (A0A5P2UM19)
  D-maltose + ATP = alpha-maltose 1-phosphate + ADP + H(+) [RHEA:31915]
Other members. Genes: glgB (BGK67_22845, A0A1E5Q2J4), glgB (CP968_10635, A0A5P2UHP9)
